Vesicle trafficking > post-Golgi trafficking > coat protein recruiting > ARF-GTPase activation > class I ARF-GAP protein
Lupinus albus, MapMan bin assignment (PLAZA 5.0)

Identifier: 22.3.2.3.1
Parent bin: Vesicle trafficking > post-Golgi trafficking > coat protein recruiting > ARF-GTPase activation

Genes assigned to this bin (9):
Lalb_Chr12g0202471 Lalb_Chr10g0092201 Lalb_Chr06g0164711 Lalb_Chr01g0001631 Lalb_Chr03g0024941 Lalb_Chr23g0272871 Lalb_Chr03g0024931 Lalb_Chr08g0237511 Lalb_Chr02g0144721
